EMBL GEMs Mesonia mobilis DSM 19841: NAD Metabolism
Organism: Mesonia mobilis DSM 19841
6 reactions and 7 genes.
The model file names no subsystems; reactions are grouped by the subsystem or pathway that their identifiers have in BiGG, VMH, KEGG or MetaCyc, so a group may be only a fragment of its pathway.

1. Nicotinate-mononucleotide adenylyltransferase (NADS2), EC 6.3.5.1
   ATP + Deamino-NAD+ + L-Glutamine + H2O → AMP + L-Glutamate + H+ + NAD+ + Diphosphate  (cytosol)
   Genes: nadE or mnmA

2. Nicotinamide ribonucleotide phosphohydrolase (NMNHYD), EC 3.1.3.5
   H2O + NMN → Phosphate + N Ribosylnicotinamide C11H15N2O5  (cytosol)
   Genes: sucC or surE or IE046_RS12685

3. Purine nucleoside phosphorylase (PNP), EC 2.4.2.1
   Phosphate + N Ribosylnicotinamide C11H15N2O5 ⇌ H+ + Nicotinamide + Alpha-D-Ribose 1-phosphate  (cytosol)
   Genes: IE046_RS04620 or IE046_RS08425

4. Nucleotide phosphatase (NP1), EC 2.4.2.1
   H+ + Nicotinate + Alpha-D-Ribose 1-phosphate → Phosphate + Nicotinate D-ribonucleoside  (cytosol)
   Genes: IE046_RS08425

5. Nicotinate D-ribonucleotide synthase (ATP) (NICRNS), EC 2.7.1.173
   ATP + Nicotinate D-ribonucleoside → ADP + H+ + Nicotinate D-ribonucleotide  (cytosol)
   Genes: sucC or IE046_RS12685

6. 5'-nucleotidase (NT5C), EC 3.1.3.5
   H2O + Nicotinate D-ribonucleotide → Phosphate + Nicotinate D-ribonucleoside  (cytosol)
   Genes: surE or IE046_RS12685